EMBL GEMs Sediminibacterium ginsengisoli DSM 22335: Transport, Inner Membrane
Organism: Sediminibacterium ginsengisoli DSM 22335
98 reactions and 39 genes.
The model file names no subsystems; reactions are grouped by the subsystem or pathway that their identifiers have in BiGG, VMH, KEGG or MetaCyc, so a group may be only a fragment of its pathway.

- 1,2-Diacyl-sn-glycerol (didodecanoyl, n-C12:0) [periplasm] => 1,2-Diacyl-sn-glycerol (didodecanoyl, n-C12:0) [cytosol]. 1,2 diacylglycerol transport via flipping (periplasm to cytoplasm, n-C12:0), no gene assigned.
- 1,2-Diacyl-sn-glycerol (dihexadec-9-enoyl, n-C16:1) [periplasm] => 1,2-Diacyl-sn-glycerol (dihexadec-9-enoyl, n-C16:1) [cytosol]. 1,2 diacylglycerol transport via flipping (periplasm to cytoplasm, n-C16:1), no gene assigned.
- 1,2-Diacyl-sn-glycerol (dioctadecanoyl, n-C18:0) [periplasm] => 1,2-Diacyl-sn-glycerol (dioctadecanoyl, n-C18:0) [cytosol]. 1,2 diacylglycerol transport via flipping (periplasm to cytoplasm, n-C18:0), no gene assigned.
- 1,2-Diacyl-sn-glycerol (dioctadec-11-enoyl, n-C18:1) [periplasm] => 1,2-Diacyl-sn-glycerol (dioctadec-11-enoyl, n-C18:1) [cytosol]. 1,2 diacylglycerol transport via flipping (periplasm to cytoplasm, n-C18:1), no gene assigned.
- 2-hexadec-9-enoyl-sn-glycerol 3-phosphate [periplasm] => 2-hexadec-9-enoyl-sn-glycerol 3-phosphate [cytosol]. 2-Acyl-sn-glycero-3-phosphatidate (n-C16:1) transporter via facilitated diffusion (periplasm), no gene assigned.
- 2-Acyl-sn-glycero-3-phosphoethanolamine (n-C14:1) [periplasm] => 2-Acyl-sn-glycero-3-phosphoethanolamine (n-C14:1) [cytosol]. 2-Acyl-sn-glycero-3-phosphoethanolamine (n-C14:1) transporter via facilitated diffusion (periplasm), no gene assigned.
- H+ [periplasm] + 4-Hydroxyphenylacetate [periplasm] => H+ [cytosol] + 4-Hydroxyphenylacetate [cytosol]. 4 hydroxyphenylacetate transport in via proton symport periplasm, no gene assigned.
- Adenosine [periplasm] + H+ [periplasm] <=> Adenosine [cytosol] + H+ [cytosol]. Adenosine transport in via proton symport (periplasm), encoded by WP_078831638.1.
- 2-Oxoglutarate [periplasm] + H+ [periplasm] <=> 2-Oxoglutarate [cytosol] + H+ [cytosol]. 2-oxoglutarate reversible transport via symport (periplasm), encoded by WP_078829872.1 or WP_078831270.1.
- ATP [cytosol] + H2O [cytosol] + D-Alanyl-D-alanine [periplasm] => ADP [cytosol] + D-Alanyl-D-alanine [cytosol] + H+ [cytosol] + Phosphate [cytosol]. D-alanyl-D-alanine (DalaDala) transport via ABC system (periplasm), no gene assigned.
- Arsenite [cytosol] + Sodium [periplasm] => Sodium [cytosol] + Arsenite [periplasm]. Arsenite transporter via sodium antiport (periplasm), encoded by WP_078830949.1.
- L-Aspartate [periplasm] + H+ [periplasm] => L-Aspartate [cytosol] + H+ [cytosol]. L-aspartate transport in via proton symport (periplasm), encoded by WP_078829895.1.
- ATP [cytosol] + H2O [cytosol] + Cys-Gly [periplasm] => ADP [cytosol] + Cys-Gly [cytosol] + H+ [cytosol] + Phosphate [cytosol]. L-Cysteinylglycine (Cys-Gly) transport via ABC system (periplasm), no gene assigned.
- CO2 [periplasm] <=> CO2 [cytosol]. CO2 transporter via diffusion (periplasm), spontaneous (no gene).
- L-Carnitine [periplasm] + H+ [periplasm] <=> L-Carnitine [cytosol] + H+ [cytosol]. L-carnitine outward transport (H+ antiport), encoded by WP_078831270.1.
- Cytidine [periplasm] + H+ [periplasm] <=> Cytidine [cytosol] + H+ [cytosol]. Cytidine transport in via proton symport (periplasm), encoded by WP_078831638.1.
- Deoxyadenosine [periplasm] + H+ [periplasm] => Deoxyadenosine [cytosol] + H+ [cytosol]. Deoxyadenosine transport in via proton symport (periplasm), encoded by WP_078831638.1.
- D-Alanine [periplasm] + H+ [periplasm] => D-Alanine [cytosol] + H+ [cytosol]. D-alanine transport in via proton symport (periplasm), no gene assigned.
- Deoxycytidine [periplasm] + H+ [periplasm] => Deoxycytidine [cytosol] + H+ [cytosol]. Deoxycytidine transport in via proton symport (periplasm), encoded by WP_078831638.1.
- Deoxyguanosine [periplasm] + H+ [periplasm] => Deoxyguanosine [cytosol] + H+ [cytosol]. Deoxyguanosine transport in via proton symport (periplasm), encoded by WP_078831638.1.
- Deoxyinosine [periplasm] + H+ [periplasm] => Deoxyinosine [cytosol] + H+ [cytosol]. Deoxyinosine transport in via proton symport (periplasm), encoded by WP_078831638.1.
- Deoxyuridine [periplasm] + H+ [periplasm] => Deoxyuridine [cytosol] + H+ [cytosol]. Deoxyuridine transport in via proton symport (periplasm), encoded by WP_078831638.1.
- Ethanol [periplasm] <=> Ethanol [cytosol]. Ethanol reversible transport via diffusion (periplasm), spontaneous (no gene).
- ATP [cytosol] + Enterochelin [cytosol] + H2O [cytosol] => ADP [cytosol] + H+ [cytosol] + Phosphate [cytosol] + Enterochelin [periplasm]. Enterochelin transport2 via ABC system periplasm, no gene assigned.
- L-Fucose [periplasm] + H+ [periplasm] <=> L-Fucose [cytosol] + H+ [cytosol]. L-fucose transport via proton symport (periplasm), encoded by WP_078830130.1.
- D-Galacturonate [periplasm] + H+ [periplasm] <=> D-Galacturonate [cytosol] + H+ [cytosol]. D-galacturonate transport via proton symport, reversible (periplasm), encoded by WP_078829765.1 or WP_078831544.1.
- D-Glucuronate [periplasm] + H+ [periplasm] <=> D-Glucuronate [cytosol] + H+ [cytosol]. D-glucuronate transport via proton symport, reversible (periplasm), encoded by WP_078829765.1 or WP_078831544.1.
- L-Glutamate [periplasm] + H+ [periplasm] <=> L-Glutamate [cytosol] + H+ [cytosol]. L-glutamate transport via proton symport, reversible (periplasm), encoded by WP_078829895.1.
- Phosphate [cytosol] + Glycerol 3-phosphate [periplasm] => Glycerol 3-phosphate [cytosol] + Phosphate [periplasm]. Glycerol-3-phosphate : phosphate antiporter (periplasm), encoded by WP_078830973.1.
- Glycolate [periplasm] + H+ [periplasm] <=> Glycolate [cytosol] + H+ [cytosol]. Glycolate transport via proton symport, reversible (periplasm), encoded by WP_078830455.1.
- Glycolate [periplasm] + Sodium [periplasm] => Glycolate [cytosol] + Sodium [cytosol]. Glycolate transport via sodium symport (periplasm), no gene assigned.
- Glycerol [cytosol] <=> Glycerol [periplasm]. Glycerol transport via channel (periplasm), spontaneous (no gene).
- Guanosine [periplasm] + H+ [periplasm] => Guanosine [cytosol] + H+ [cytosol]. Guanosine transport in via proton symport (periplasm), encoded by WP_078831638.1.
- ATP [cytosol] + H2O [cytosol] + Reduced glutathione [periplasm] => ADP [cytosol] + Reduced glutathione [cytosol] + H+ [cytosol] + Phosphate [cytosol]. Reduced glutathione via ABC system (periplasm), encoded by WP_078830547.1 and WP_078831688.1 and WP_078832006.1 and WP_078832474.1.
- H2O [periplasm] <=> H2O [cytosol]. H2O transport via diffusion (periplasm), spontaneous (no gene).
- L-Homoserine [cytosol] + H+ [periplasm] => H+ [cytosol] + L-Homoserine [periplasm]. L-homoserineserine efflux via proton symport, encoded by WP_078830736.1.
- Myo-Inositol [periplasm] + Sodium [periplasm] => Myo-Inositol [cytosol] + Sodium [cytosol]. Na+/myo-inositol symporter (periplasm), encoded by WP_078832766.1.
- H+ [periplasm] + Inosine [periplasm] <=> H+ [cytosol] + Inosine [cytosol]. Inosine transport in via proton symport (periplasm), encoded by WP_078831638.1.
- ATP [cytosol] + H2O [cytosol] + KDO(2)-lipid IV(A) [cytosol] => ADP [cytosol] + H+ [cytosol] + Phosphate [cytosol] + KDO(2)-lipid IV(A) [periplasm]. KDO(2)-lipid IV A transport via ABC system (periplasm), encoded by WP_078829615.1 or WP_078829801.1.
- Lactose [cytosol] + H+ [periplasm] => H+ [cytosol] + Lactose [periplasm]. Lactose transport via proton aniport (periplasm), encoded by WP_078831561.1.
- H+ [periplasm] + L-Lactate [periplasm] <=> H+ [cytosol] + L-Lactate [cytosol]. L-lactate reversible transport via proton symport (periplasm), encoded by WP_078830455.1.
- Methanol [periplasm] <=> Methanol [cytosol]. Methanol reversible transport via diffusion (periplasm), spontaneous (no gene).
- ATP [cytosol] + H2O [cytosol] + L-Methionine [periplasm] => ADP [cytosol] + H+ [cytosol] + L-Methionine [cytosol] + Phosphate [cytosol]. L-methionine transport via ABC system (periplasm), encoded by (WP_078829710.1 and WP_078829712.1) or (WP_078829710.1 and WP_078829712.1 and WP_078829714.1).
- Potassium [cytosol] + Ammonium [periplasm] => Ammonium [cytosol] + Potassium [periplasm]. Ammonium transport out via K+ antiport (periplasm), encoded by WP_078830250.1.
- Formate [cytosol] + Oxalate [periplasm] <=> Oxalate [cytosol] + Formate [periplasm]. Oxalate:Formate antiporter (periplasm), no gene assigned.
- ATP [cytosol] + H2O [cytosol] + 1,2-didodecanoyl-sn-glycerol 3-phosphate [cytosol] => ADP [cytosol] + H+ [cytosol] + Phosphate [cytosol] + 1,2-didodecanoyl-sn-glycerol 3-phosphate [periplasm]. Phosphatidate transport via ABC system (n-C12:0, periplasm), encoded by WP_078829615.1 or WP_078829801.1 or WP_078832872.1.
- ATP [cytosol] + H2O [cytosol] + 1,2-ditetradecanoyl-sn-glycerol 3-phosphate [cytosol] => ADP [cytosol] + H+ [cytosol] + Phosphate [cytosol] + 1,2-ditetradecanoyl-sn-glycerol 3-phosphate [periplasm]. Phosphatidate transport via ABC system (n-C14:0, periplasm), encoded by WP_078829615.1 or WP_078829801.1 or WP_078832872.1.
- ATP [cytosol] + H2O [cytosol] + 1,2-ditetradec-7-enoyl-sn-glycerol 3-phosphate [cytosol] => ADP [cytosol] + H+ [cytosol] + Phosphate [cytosol] + 1,2-ditetradec-7-enoyl-sn-glycerol 3-phosphate [periplasm]. Phosphatidate transport via ABC system (n-C14:1, periplasm), encoded by WP_078829615.1 or WP_078829801.1 or WP_078832872.1.
- ATP [cytosol] + H2O [cytosol] + 1,2-dihexadecanoyl-sn-glycerol 3-phosphate [cytosol] => ADP [cytosol] + H+ [cytosol] + Phosphate [cytosol] + 1,2-dihexadecanoyl-sn-glycerol 3-phosphate [periplasm]. Phosphatidate transport via ABC system (n-C16:0, periplasm), encoded by WP_078829615.1 or WP_078829801.1 or WP_078832872.1.
- ATP [cytosol] + H2O [cytosol] + 1,2-dihexadec-9-enoyl-sn-glycerol 3-phosphate [cytosol] => ADP [cytosol] + H+ [cytosol] + Phosphate [cytosol] + 1,2-dihexadec-9-enoyl-sn-glycerol 3-phosphate [periplasm]. Phosphatidate transport via ABC system (n-C16:1, periplasm), encoded by WP_078829615.1 or WP_078829801.1 or WP_078832872.1.
- ATP [cytosol] + H2O [cytosol] + 1,2-dioctadecanoyl-sn-glycerol 3-phosphate [cytosol] => ADP [cytosol] + H+ [cytosol] + Phosphate [cytosol] + 1,2-dioctadecanoyl-sn-glycerol 3-phosphate [periplasm]. Phosphatidate transport via ABC system (n-C18:0, periplasm), encoded by WP_078829615.1 or WP_078829801.1 or WP_078832872.1.
- ATP [cytosol] + H2O [cytosol] + 1,2-dioctadec-11-enoyl-sn-glycerol 3-phosphate [cytosol] => ADP [cytosol] + H+ [cytosol] + Phosphate [cytosol] + 1,2-dioctadec-11-enoyl-sn-glycerol 3-phosphate [periplasm]. Phosphatidate transport via ABC system (n-C18:1, periplasm), encoded by WP_078829615.1 or WP_078829801.1 or WP_078832872.1.
- Sodium [periplasm] + Phenylacetic acid [periplasm] <=> Sodium [cytosol] + Phenylacetic acid [cytosol]. Phenylacetic acid transport via sodium symport MSF, no gene assigned.
- ATP [cytosol] + H2O [cytosol] + Phosphatidylethanolamine (didodecanoyl, n-C12:0) [cytosol] => ADP [cytosol] + H+ [cytosol] + Phosphate [cytosol] + Phosphatidylethanolamine (didodecanoyl, n-C12:0) [periplasm]. Phosphatidylethanolamine transport via ABC system (n-C12:0, periplasm), encoded by WP_078829615.1 or WP_078829801.1 or WP_078832872.1.
- ATP [cytosol] + H2O [cytosol] + Phosphatidylethanolamine (ditetradecanoyl, n-C14:0) [cytosol] => ADP [cytosol] + H+ [cytosol] + Phosphate [cytosol] + Phosphatidylethanolamine (ditetradecanoyl, n-C14:0) [periplasm]. Phosphatidylethanolamine transport via ABC system (n-C14:0, periplasm), encoded by WP_078829615.1 or WP_078829801.1 or WP_078832872.1.
- ATP [cytosol] + H2O [cytosol] + Phosphatidylethanolamine (ditetradec-7-enoyl, n-C14:1) [cytosol] => ADP [cytosol] + H+ [cytosol] + Phosphate [cytosol] + Phosphatidylethanolamine (ditetradec-7-enoyl, n-C14:1) [periplasm]. Phosphatidylethanolamine transport via ABC system (n-C14:1, periplasm), encoded by WP_078829615.1 or WP_078829801.1 or WP_078832872.1.
- ATP [cytosol] + H2O [cytosol] + Phosphatidylethanolamine (dihexadecanoyl, n-C16:0) [cytosol] => ADP [cytosol] + H+ [cytosol] + Phosphate [cytosol] + Phosphatidylethanolamine (dihexadecanoyl, n-C16:0) [periplasm]. Phosphatidylethanolamine transport via ABC system (n-C16:0, periplasm), encoded by WP_078829615.1 or WP_078829801.1 or WP_078832872.1.
- ATP [cytosol] + H2O [cytosol] + Phosphatidylethanolamine (dihexadec-9enoyl, n-C16:1) [cytosol] => ADP [cytosol] + H+ [cytosol] + Phosphate [cytosol] + Phosphatidylethanolamine (dihexadec-9enoyl, n-C16:1) [periplasm]. Phosphatidylethanolamine transport via ABC system (n-C16:1, periplasm), encoded by WP_078829615.1 or WP_078829801.1 or WP_078832872.1.
- ATP [cytosol] + H2O [cytosol] + Phosphatidylethanolamine (dioctadecanoyl, n-C18:0) [cytosol] => ADP [cytosol] + H+ [cytosol] + Phosphate [cytosol] + Phosphatidylethanolamine (dioctadecanoyl, n-C18:0) [periplasm]. Phosphatidylethanolamine transport via ABC system (n-C18:0, periplasm), encoded by WP_078829615.1 or WP_078829801.1 or WP_078832872.1.
- ATP [cytosol] + H2O [cytosol] + Phosphatidylethanolamine (dioctadec-11-enoyl, n-C18:1) [cytosol] => ADP [cytosol] + H+ [cytosol] + Phosphate [cytosol] + Phosphatidylethanolamine (dioctadec-11-enoyl, n-C18:1) [periplasm]. Phosphatidylethanolamine transport via ABC system (n-C18:1, periplasm), encoded by WP_078829615.1 or WP_078829801.1 or WP_078832872.1.
- ATP [cytosol] + H2O [cytosol] + Phosphatidylglycerol (didodecanoyl, n-C12:0) [cytosol] => ADP [cytosol] + H+ [cytosol] + Phosphate [cytosol] + Phosphatidylglycerol (didodecanoyl, n-C12:0) [periplasm]. Phosphatidylglycerol transport via ABC system (n-C12:0, periplasm), encoded by WP_078829615.1 or WP_078829801.1 or WP_078832872.1.
- ATP [cytosol] + H2O [cytosol] + Phosphatidylglycerol (ditetradecanoyl, n-C14:0) [cytosol] => ADP [cytosol] + H+ [cytosol] + Phosphate [cytosol] + Phosphatidylglycerol (ditetradecanoyl, n-C14:0) [periplasm]. Phosphatidylglycerol transport via ABC system (n-C14:0, periplasm), encoded by WP_078829615.1 or WP_078829801.1 or WP_078832872.1.
- ATP [cytosol] + H2O [cytosol] + Phosphatidylglycerol (ditetradec-7-enoyl, n-C14:1) [cytosol] => ADP [cytosol] + H+ [cytosol] + Phosphate [cytosol] + Phosphatidylglycerol (ditetradec-7-enoyl, n-C14:1) [periplasm]. Phosphatidylglycerol transport via ABC system (n-C14:1, periplasm), encoded by WP_078829615.1 or WP_078829801.1 or WP_078832872.1.
- ATP [cytosol] + H2O [cytosol] + Phosphatidylglycerol (dihexadecanoyl, n-C16:0) [cytosol] => ADP [cytosol] + H+ [cytosol] + Phosphate [cytosol] + Phosphatidylglycerol (dihexadecanoyl, n-C16:0) [periplasm]. Phosphatidylglycerol transport via ABC system (n-C16:0, periplasm), encoded by WP_078829615.1 or WP_078829801.1 or WP_078832872.1.
- ATP [cytosol] + H2O [cytosol] + Phosphatidylglycerol (dihexadec-9-enoyl, n-C16:1) [cytosol] => ADP [cytosol] + H+ [cytosol] + Phosphate [cytosol] + Phosphatidylglycerol (dihexadec-9-enoyl, n-C16:1) [periplasm]. Phosphatidylglycerol transport via ABC system (n-C16:1, periplasm), encoded by WP_078829615.1 or WP_078829801.1 or WP_078832872.1.
- ATP [cytosol] + H2O [cytosol] + Phosphatidylglycerol (dioctadecanoyl, n-C18:0) [cytosol] => ADP [cytosol] + H+ [cytosol] + Phosphate [cytosol] + Phosphatidylglycerol (dioctadecanoyl, n-C18:0) [periplasm]. Phosphatidylglycerol transport via ABC system (n-C18:0, periplasm), encoded by WP_078829615.1 or WP_078829801.1 or WP_078832872.1.
- ATP [cytosol] + H2O [cytosol] + Phosphatidylglycerol (dioctadec-11-enoyl, n-C18:1) [cytosol] => ADP [cytosol] + H+ [cytosol] + Phosphate [cytosol] + Phosphatidylglycerol (dioctadec-11-enoyl, n-C18:1) [periplasm]. Phosphatidylglycerol transport via ABC system (n-C18:1, periplasm), encoded by WP_078829615.1 or WP_078829801.1 or WP_078832872.1.
- ATP [cytosol] + H2O [cytosol] + Phosphatidylglycerophosphate (didodecanoyl, n-C12:0) [cytosol] => ADP [cytosol] + H+ [cytosol] + Phosphate [cytosol] + Phosphatidylglycerophosphate (didodecanoyl, n-C12:0) [periplasm]. Phosphatidylglycerophosphate transport via ABC system (n-C12:0, periplasm), encoded by WP_078829615.1 or WP_078829801.1 or WP_078832872.1.
- ATP [cytosol] + H2O [cytosol] + Phosphatidylglycerophosphate (ditetradecanoyl, n-C14:0) [cytosol] => ADP [cytosol] + H+ [cytosol] + Phosphate [cytosol] + Phosphatidylglycerophosphate (ditetradecanoyl, n-C14:0) [periplasm]. Phosphatidylglycerophosphate transport via ABC system (n-C14:0, periplasm), encoded by WP_078829615.1 or WP_078829801.1 or WP_078832872.1.
- ATP [cytosol] + H2O [cytosol] + Phosphatidylglycerophosphate (ditetradec-7-enoyl, n-C14:1) [cytosol] => ADP [cytosol] + H+ [cytosol] + Phosphate [cytosol] + Phosphatidylglycerophosphate (ditetradec-7-enoyl, n-C14:1) [periplasm]. Phosphatidylglycerophosphate transport via ABC system (n-C14:1, periplasm), encoded by WP_078829615.1 or WP_078829801.1 or WP_078832872.1.
- ATP [cytosol] + H2O [cytosol] + Phosphatidylglycerophosphate (dihexadecanoyl, n-C16:0) [cytosol] => ADP [cytosol] + H+ [cytosol] + Phosphate [cytosol] + Phosphatidylglycerophosphate (dihexadecanoyl, n-C16:0) [periplasm]. Phosphatidylglycerophosphate transport via ABC system (n-C16:0, periplasm), encoded by WP_078829615.1 or WP_078829801.1 or WP_078832872.1.
- ATP [cytosol] + H2O [cytosol] + Phosphatidylglycerophosphate (dihexadec-9-enoyl, n-C16:1) [cytosol] => ADP [cytosol] + H+ [cytosol] + Phosphate [cytosol] + Phosphatidylglycerophosphate (dihexadec-9-enoyl, n-C16:1) [periplasm]. Phosphatidylglycerophosphate transport via ABC system (n-C16:1, periplasm), encoded by WP_078829615.1 or WP_078829801.1 or WP_078832872.1.
- ATP [cytosol] + H2O [cytosol] + Phosphatidylglycerophosphate (dioctadecanoyl, n-C18:0) [cytosol] => ADP [cytosol] + H+ [cytosol] + Phosphate [cytosol] + Phosphatidylglycerophosphate (dioctadecanoyl, n-C18:0) [periplasm]. Phosphatidylglycerophosphate transport via ABC system (n-C18:0, periplasm), encoded by WP_078829615.1 or WP_078829801.1 or WP_078832872.1.
- ATP [cytosol] + H2O [cytosol] + Phosphatidylglycerophosphate (dioctadec-11-enoyl, n-C18:1) [cytosol] => ADP [cytosol] + H+ [cytosol] + Phosphate [cytosol] + Phosphatidylglycerophosphate (dioctadec-11-enoyl, n-C18:1) [periplasm]. Phosphatidylglycerophosphate transport via ABC system (n-C18:1, periplasm), encoded by WP_078829615.1 or WP_078829801.1 or WP_078832872.1.
- ATP [cytosol] + H2O [cytosol] + Protoheme [cytosol] => ADP [cytosol] + H+ [cytosol] + Phosphate [cytosol] + Protoheme [periplasm]. Protoheme transport via ABC system (periplasm) (EC 3.6.3.41), encoded by WP_078830062.1 and WP_078831592.1 and WP_078831602.1.
- H2O [cytosol] + Diphosphate [cytosol] => 2 Phosphate [cytosol] + H+ [periplasm]. Inorganic diphosphatase (one proton translocation) (periplasm) (EC 3.6.1.1), encoded by WP_078831692.1.
- H+ [periplasm] + Propionate (n-C3:0) [periplasm] => H+ [cytosol] + Propionate (n-C3:0) [cytosol]. H+/Propionate symporter (periplasm), no gene assigned.
- H+ [periplasm] + L-Proline [periplasm] <=> H+ [cytosol] + L-Proline [cytosol]. L-proline reversible transport via proton symport (periplasm), encoded by WP_078831270.1.
- H+ [periplasm] + Shikimate [periplasm] => H+ [cytosol] + Shikimate [cytosol]. Shikimate transport in via proton symport (periplasm), encoded by WP_078831270.1.
- H+ [periplasm] + Thymidine [periplasm] <=> H+ [cytosol] + Thymidine [cytosol]. Thymidine transport in via proton symport (periplasm), encoded by WP_078831638.1.
- L-Threonine [cytosol] + H+ [periplasm] => H+ [cytosol] + L-Threonine [periplasm]. L-threonine efflux transport via proton antiport (periplasm), encoded by WP_078830736.1.
- H+ [periplasm] + 4-Hydroxybenzoate [periplasm] <=> 4-Hydroxybenzoate [cytosol] + H+ [cytosol]. UHBZ1t LPAREN pp RPAREN, no gene assigned.
- H+ [periplasm] + Uridine [periplasm] <=> H+ [cytosol] + Uridine [cytosol]. Uridine transport in via proton symport (periplasm), encoded by WP_078831638.1.
- H+ [periplasm] + Xanthosine [periplasm] <=> H+ [cytosol] + Xanthosine [cytosol]. Xanthosine transport via proton symport (periplasm), encoded by WP_078831638.1.
- L-Arabinose [periplasm] + H+ [periplasm] <=> L-Arabinose [cytosol] + H+ [cytosol]. L-arabinose transport via proton symport (periplasm), no gene assigned.
- L-Arabinose [cytosol] + H+ [periplasm] => H+ [cytosol] + L-Arabinose [periplasm]. L-arabinose transport via proton antiport (periplasm), encoded by WP_078831561.1.
- H+ [periplasm] + Arsenate [periplasm] <=> Arsenate [cytosol] + H+ [cytosol]. Arsenate reversible transport via symport (periplasm), encoded by WP_078831249.1.
- Arsenate [cytosol] + Sodium [periplasm] => Sodium [cytosol] + Arsenate [periplasm]. Arsenate transporter via sodium antiport (periplasm), encoded by WP_078830949.1.
- D-Carnitine [periplasm] + H+ [periplasm] <=> D-Carnitine [cytosol] + H+ [cytosol]. D-carnitine outward transport (H+ antiport), encoded by WP_078831270.1.
- D-Carnitine [cytosol] + L-Carnitine [periplasm] => L-Carnitine [cytosol] + D-Carnitine [periplasm]. L-carnitine/D-carnitine antiporter (periplasm), no gene assigned.
- ATP [cytosol] + H2O [cytosol] + L-Cysteine [periplasm] => ADP [cytosol] + L-Cysteine [cytosol] + H+ [cytosol] + Phosphate [cytosol]. L-cysteine uptake via ABC system (periplasm) (EC 3.6.3.21), no gene assigned.
- L-Cysteine [cytosol] => L-Cysteine [periplasm]. L-cysteine export via facilitated transport, encoded by WP_078831484.1.
- ATP [cytosol] + H2O [cytosol] + D Arabinose [periplasm] => ADP [cytosol] + H+ [cytosol] + Phosphate [cytosol] + D Arabinose [cytosol]. D-arabinose transport via ABC system (periplasm), no gene assigned.
- H+ [periplasm] + D Arabinose [cytosol] => H+ [cytosol] + D Arabinose [periplasm]. D-arabinose transport via proton antiport (periplasm), encoded by WP_078831685.1.
- H+ [cytosol] + Indole [cytosol] => H+ [periplasm] + Indole [periplasm]. Indole transport via proton symport, irreversible (periplasm), encoded by WP_078830205.1 or WP_078831748.1 or WP_078831951.1 or (WP_078830857.1 and WP_078831737.1) or (WP_078831736.1 and WP_078831748.1) or (WP_078830203.1 and WP_078830857.1 and WP_078831737.1) or (WP_078830203.1 and WP_078831737.1 and WP_078831749.1).
- H+ [periplasm] + Indole [periplasm] <=> H+ [cytosol] + Indole [cytosol]. Indole transport via proton symport, reversible (periplasm), no gene assigned.
- H+ [periplasm] + Melibiose [periplasm] => H+ [cytosol] + Melibiose [cytosol]. Melibiose transport in via symport (periplasm), no gene assigned.
- Melibiose [cytosol] + H+ [periplasm] => H+ [cytosol] + Melibiose [periplasm]. Melibiose transport in via antiport (periplasm), encoded by WP_078831561.1.

Genes: WP_078831638.1, WP_078829872.1, WP_078831270.1, WP_078831561.1, WP_078830949.1, WP_078831249.1, WP_078829895.1, WP_078831484.1, WP_078831685.1, WP_078830130.1, WP_078829765.1, WP_078831544.1, WP_078830973.1, WP_078830455.1, WP_078830547.1, WP_078831688.1, WP_078832006.1, WP_078832474.1, WP_078830736.1, WP_078830205.1, WP_078831748.1, WP_078831951.1, WP_078830857.1, WP_078831737.1, WP_078831736.1, WP_078830203.1, WP_078831749.1, WP_078832766.1, WP_078829615.1, WP_078829801.1, WP_078829710.1, WP_078829712.1, WP_078829714.1, WP_078830250.1, WP_078832872.1, WP_078830062.1, WP_078831592.1, WP_078831602.1, WP_078831692.1